MapMan bin: External stimuli response > temperature > cold response > cold-responsive mRNA chaperone (CSD)
Species: Anthoceros agrestis
Database: MapMan bin assignment (PLAZA 5.0)
Identifier: 26.4.3.2
Parent bin: External stimuli response > temperature > cold response

Genes assigned to this bin (1):
- AagrBONN_evm.TU.Sc2ySwM_368.302
